Organism: Solanum tuberosum
Source: MapMan bin assignment (PLAZA 5.0)

Homocysteine (2):
LOC102595383, LOC102595885

Subgroup 2 (1):
LOC102601157

MapMan bin: Amino acid metabolism > biosynthesis > aspartate family > aspartate-derived amino acids > methionine > S-methylmethionine cycle
Identifier: 4.1.2.2.6.3
Parent bin: Amino acid metabolism > biosynthesis > aspartate family > aspartate-derived amino acids > methionine
Child terms with annotated genes: Amino acid metabolism > biosynthesis > aspartate family > aspartate-derived amino acids > methionine > S-methylmethionine cycle > homocysteine S-methyltransferase (2); Amino acid metabolism > biosynthesis > aspartate family > aspartate-derived amino acids > methionine > S-methylmethionine cycle > methionine S-methyltransferase (1)
